Organism: Solanum lycopersicum
Source: MapMan bin assignment (PLAZA 5.0)

Genes assigned to this bin (2):
- LOC101256036 (RAN GTPase-activating protein 1)
- LOC101248044 (RAN GTPase-activating protein 2)

MapMan bin: Protein translocation > nucleus > nucleocytoplasmic transport > Ran-activating protein (Ran-GAP)
Identifier: 23.5.1.4
Parent bin: Protein translocation > nucleus > nucleocytoplasmic transport
